Path2Models BMID000000141130: Aminoacyl-tRNA biosynthesis
Organism: Leuconostoc sp. (strain C2)
25 reactions and 50 genes.
The model assigns no subsystems; reactions are grouped by the KEGG pathway of their KEGG reaction, so a group may be only a fragment of its pathway. Arrows are two-way because the pipeline did not curate directions.

reaction | equation | compartment | EC | gene rule | PMID
MNXR55425_i: 10-Formyltetrahydrofolate:L-methionyl-tRNA N-formyltransferase | (6S)-5,6,7,8-tetrahydrofolate + N-formylmethionyl-tRNA(fMet) <=> 10-formyltetrahydrofolate(2-) + Met-tRNA(Met) | intracellular | 2.1.2.9 | LGMK_00515 | -
MNXR48613_i: L-Methionine:tRNAMet ligase (AMP-forming) | H(+) + diphosphate(3-) + AMP + Met-tRNA(Met) <=> ATP + L-methionine zwitterion + tRNA(Met) | intracellular | 6.1.1.10 | LGMK_07210 or MetaCyc_GHM6_1489_MONOMER | -
MNXR55176_i: L-Cysteine:tRNA(Cys) ligase (AMP-forming) | H(+) + ATP + L-cysteine zwitterion + tRNA(Cys) <=> diphosphate(3-) + AMP + L-cysteinyl-tRNA(Cys) | intracellular | 6.1.1.16 | LGMK_05700 or MetaCyc_GHM6_1171_MONOMER | -
MNXR48610_i: L-Isoleucine:tRNA(Ile) ligase (AMP-forming) | H(+) + diphosphate(3-) + AMP + L-isoleucyl-tRNA(Ile) <=> L-isoleucine zwitterion + ATP + tRNA(Ile) | intracellular | 6.1.1.5 | LGMK_00650 or MetaCyc_GHM6_132_MONOMER | -
MNXR48605_i: L-Asparagine:tRNA(Asn) ligase (AMP-forming) | H(+) + diphosphate(3-) + AMP + Asn-tRNA(Asn) <=> L-asparagine zwitterion + ATP + tRNA(Asn) | intracellular | 6.1.1.22 | LGMK_01275 or MetaCyc_GHM6_258_MONOMER | -
MNXR48609_i: L-Histidine:tRNA(His) ligase (AMP-forming) | H(+) + diphosphate(3-) + AMP + L-histidyl-tRNA(His) <=> L-histidine zwitterion + ATP + tRNA(His) | intracellular | 6.1.1.21 | LGMK_01330 or MetaCyc_GHM6_269_MONOMER or MetaCyc_GHM6_796_MONOMER | -
MNXR48614_i: L-Phenylalanine:tRNA(Ala) ligase (AMP-forming) | H(+) + diphosphate(3-) + AMP + L-phenylalanyl-tRNA(Phe) <=> ATP + tRNA(Phe) + L-phenylalanine | intracellular | 6.1.1.20 | LGMK_06640 or LGMK_06645 or MetaCyc_GHM6_1374_MONOMER or MetaCyc_GHM6_1375_MONOMER | -
MNXR48603_i: L-Arginine:tRNA(Arg) ligase (AMP-forming) | 2 H(+) + diphosphate(3-) + AMP + Arg-tRNA(Arg) <=> ATP + L-argininium(1+) + tRNA(Arg) | intracellular | 6.1.1.19 | LGMK_01390 or MetaCyc_GHM6_281_MONOMER | -
MNXR48608_i: glycine:tRNA(Gly) ligase (AMP-forming) | H(+) + diphosphate(3-) + AMP + glycyl-tRNA(Gly) <=> glycine + ATP + tRNA(Gly) | intracellular | 6.1.1.14 | LGMK_01510 or LGMK_01515 or MetaCyc_GHM6_303_MONOMER or MetaCyc_GHM6_304_MONOMER | -
MNXR55086_i: L-Aspartate:tRNA(Asp) ligase (AMP-forming) | ATP + L-aspartate(1-) + tRNA(Asp) <=> diphosphate(3-) + AMP + L-aspartyl-tRNA(Asn) | intracellular | 6.1.1.12, 6.1.1.23 | LGMK_01335 or MetaCyc_GHM6_270_MONOMER | -
MNXR36000_i: Asp-tRNA(Asn):L-glutamine amido-ligase (ADP-forming) | H2O + ATP + L-glutamine zwitterion + L-aspartyl-tRNA(Asn) <=> 2 H(+) + ADP + L-glutamate + Asn-tRNA(Asn) + phosphate | intracellular | 6.3.5.6 | LGMK_04345 or LGMK_04350 or LGMK_04355 | -
MNXR59559_i: Glu-tRNA(Gln):L-glutamine amido-ligase(ADP-forming) | H2O + ATP + L-glutamine zwitterion + L-glutamyl-tRNA(Glu) <=> 2 H(+) + ADP + L-glutamate + Gln-tRNA(Gln) + phosphate | intracellular | 6.3.5.7 | LGMK_04345 or LGMK_04350 or LGMK_04355 or MetaCyc_GHM6_872_MONOMER or MetaCyc_GHM6_873_MONOMER or MetaCyc_GHM6_874_MONOMER | -
MNXR35885_i: L-Glutamine:tRNA(Gln) ligase (AMP-forming) | H(+) + diphosphate(3-) + AMP + Gln-tRNA(Gln) <=> ATP + L-glutamine zwitterion + tRNA(Gln) | intracellular | 6.1.1.18 | - | -
MNXR59509_i: L-Glutamate:tRNA(Gln) ligase (AMP-forming) | H(+) + ATP + tRNA(Gln) + L-glutamate <=> diphosphate(3-) + AMP + L-glutamyl-tRNA(Glu) | intracellular | 6.1.1.24 | LGMK_08040 or MetaCyc_GHM6_1667_MONOMER | -
MNXR48752_i: L-glutamate:tRNA(Glu) ligase (AMP-forming) | ATP + L-glutamate + tRNA(Glu) <=> diphosphate(3-) + AMP + L-glutamyl-tRNA(Glu) | intracellular | 6.1.1.17, 6.1.1.24 | LGMK_08040 or MetaCyc_GHM6_1667_MONOMER | -
MNXR48615_i: L-Serine:tRNA(Ser) ligase (AMP-forming) | H(+) + diphosphate(3-) + AMP + L-seryl-tRNA(Ser) <=> ATP + L-serine + tRNA(Ser) | intracellular | 6.1.1.11 | LGMK_05690 or MetaCyc_GHM6_1151_MONOMER | -
MNXR60695_i: L-serine:tRNASec ligase (AMP-forming) | H(+) + ATP + L-serine + tRNA(Sec) <=> diphosphate(3-) + AMP + L-seryl-tRNA(Sec) | intracellular | 6.1.1.11 | LGMK_05690 or MetaCyc_GHM6_1151_MONOMER | -
MNXR50045_i: L-Valine:tRNAVal ligase (AMP-forming) | H(+) + diphosphate(3-) + AMP + L-valyl-tRNA(Val) <=> L-valine zwitterion + ATP + tRNA(Val) | intracellular | 6.1.1.9 | LGMK_07600 or MetaCyc_GHM6_1568_MONOMER | -
MNXR39686_i: L-Alanine:tRNA(Ala) ligase (AMP-forming) | H(+) + diphosphate(3-) + AMP + Ala-tRNA(Ala) <=> ATP + L-alanine zwitterion + tRNA(Ala) | intracellular | 6.1.1.7 | LGMK_00290 or MetaCyc_GHM6_60_MONOMER | -
MNXR55679_i: L-Lysine:tRNALys ligase (AMP-forming) | H(+) + ATP + L-lysinium(1+) + MNXM95609 <=> diphosphate(3-) + AMP + L-lysyl-tRNA(Lys) | intracellular | 6.1.1.6 | LGMK_04715 or MetaCyc_GHM6_951_MONOMER | -
MNXR48611_i: L-Leucine:tRNA(Leu) ligase (AMP-forming) | H(+) + diphosphate(3-) + AMP + Leu-tRNA(Leu) <=> L-leucine zwitterion + ATP + tRNA(Leu) | intracellular | 6.1.1.4 | LGMK_00940 or MetaCyc_GHM6_190_MONOMER | -
MNXR48616_i: L-Threonine:tRNA(Thr) ligase (AMP-forming) | H(+) + diphosphate(3-) + AMP + L-threonyl-tRNA(Thr) <=> L-threonine zwitterion + ATP + tRNA(Thr) | intracellular | 6.1.1.3 | LGMK_00855 or MetaCyc_GHM6_173_MONOMER | -
MNXR48617_i: L-Tryptophan -tRNA(Trp) ligase (AMP-forming) | H(+) + diphosphate(3-) + AMP + L-tryptophyl-tRNA(Trp) <=> ATP + tRNA(Trp) + L-tryptophan zwitterion | intracellular | 6.1.1.2 | LGMK_07750 or MetaCyc_GHM6_1607_MONOMER | -
MNXR39679_i: L-Tyrosine:tRNA(Tyr) ligase (AMP-forming) | H(+) + diphosphate(3-) + AMP + L-tyrosyl-tRNA(Tyr) <=> ATP + L-tyrosine zwitterion + tRNA(Tyr) | intracellular | 6.1.1.1 | LGMK_08715 or MetaCyc_GHM6_1805_MONOMER | -
MNXR39691_i: L-proline:tRNA(Pro) ligase (AMP-forming) | H(+) + diphosphate(3-) + AMP + L-prolyl-tRNA(Pro) <=> L-proline + ATP + tRNA(Pro) | intracellular | 6.1.1.15 | LGMK_01190 or MetaCyc_GHM6_241_MONOMER | -

Genes: LGMK_00515, LGMK_00650, MetaCyc_GHM6_132_MONOMER, LGMK_01275, MetaCyc_GHM6_258_MONOMER, LGMK_01330, MetaCyc_GHM6_269_MONOMER, MetaCyc_GHM6_796_MONOMER, LGMK_06640, LGMK_06645, MetaCyc_GHM6_1374_MONOMER, MetaCyc_GHM6_1375_MONOMER, LGMK_01390, MetaCyc_GHM6_281_MONOMER, LGMK_05700, MetaCyc_GHM6_1171_MONOMER, LGMK_01510, LGMK_01515, MetaCyc_GHM6_303_MONOMER, MetaCyc_GHM6_304_MONOMER, LGMK_01335, MetaCyc_GHM6_270_MONOMER, LGMK_05690, MetaCyc_GHM6_1151_MONOMER, LGMK_07210, MetaCyc_GHM6_1489_MONOMER, LGMK_07600, MetaCyc_GHM6_1568_MONOMER, LGMK_00290, MetaCyc_GHM6_60_MONOMER, LGMK_04715, MetaCyc_GHM6_951_MONOMER, LGMK_00940, MetaCyc_GHM6_190_MONOMER, LGMK_00855, MetaCyc_GHM6_173_MONOMER, LGMK_07750, MetaCyc_GHM6_1607_MONOMER, LGMK_08715, MetaCyc_GHM6_1805_MONOMER, LGMK_01190, MetaCyc_GHM6_241_MONOMER, LGMK_04345, LGMK_04350, LGMK_04355, MetaCyc_GHM6_872_MONOMER, MetaCyc_GHM6_873_MONOMER, MetaCyc_GHM6_874_MONOMER, LGMK_08040, MetaCyc_GHM6_1667_MONOMER